Organism: Dietzia lutea. Proteins placed by automatic annotation (unreviewed entries).

Sub-pathway: L-threonine from L-aspartate
Step 1 of 5: aspartate kinase (EC 2.7.2.4). Genes: A6035_02360 (A0A2S1R4H2)
  L-aspartate + ATP = 4-phospho-L-aspartate + ADP [RHEA:23776]
Step 2 of 5: aspartate-semialdehyde dehydrogenase (EC 1.2.1.11). Genes: asd (A6035_02375, A0A2S1R4K8)
  L-aspartate 4-semialdehyde + phosphate + NADP(+) = 4-phospho-L-aspartate + NADPH + H(+) [RHEA:24284]
Step 3 of 5: homoserine dehydrogenase (EC 1.1.1.3). Genes: A6035_09445 (A0A2S1R7X9)
  L-homoserine + NAD(+) = L-aspartate 4-semialdehyde + NADH + H(+) [RHEA:15757]
  L-homoserine + NADP(+) = L-aspartate 4-semialdehyde + NADPH + H(+) [RHEA:15761]
Step 4 of 5: homoserine kinase (EC 2.7.1.39). Genes: thrB (A6035_09435, A0A2S1R7V5)
  L-homoserine + ATP = O-phospho-L-homoserine + ADP + H(+) [RHEA:13985]
Step 5 of 5: threonine synthase (EC 4.2.3.1). Genes: A6035_09440 (A0A2S1R7Y6)
  O-phospho-L-homoserine + H2O = L-threonine + phosphate [RHEA:10840]

Pathway: L-threonine biosynthesis (amino-acid biosynthesis) in Dietzia lutea.
